MapMan bin: RNA processing > pre-mRNA splicing > U2-type-intron-specific major spliceosome > U2 small nuclear ribonucleoprotein particle (snRNP) > pre-mRNA splicing factor (SFPS/DRT111)
Species: Pisum sativum
Database: MapMan bin assignment (PLAZA 5.0)
Identifier: 16.2.1.2.8
Parent bin: RNA processing > pre-mRNA splicing > U2-type-intron-specific major spliceosome > U2 small nuclear ribonucleoprotein particle (snRNP)

Genes assigned to this bin (1):
- Psat7g132960
